Thymidylate biosynthesis in Providencia stuartii MRSN 2154

Genome GCF_000259175.1 (Gammaproteobacteria); 5 of 7 orthologous groups present.

- NrdD, Anaerobic ribonucleoside-triphosphate reductase (COG1328; EC 1.1.98.6): S70_RS12110 (WP_014657339.1, 712 aa)
  a ribonucleoside 5'-triphosphate + formate + H(+) = a 2'-deoxyribonucleoside 5'-triphosphate + CO2 + H2O
- Dcd, dCTP deaminase (COG0717; EC 3.5.4.13): S70_RS15925 (WP_014657808.1, 193 aa)
  dCTP + H2O + H(+) = dUTP + NH4(+)
- Dut, dUTP pyrophosphatase (dUTPase) (COG0756; EC 3.6.1.23): S70_RS10500 (WP_014657192.1, 151 aa)
  dUTP + H2O = dUMP + diphosphate + H(+)
- ThyA, Thymidylate synthase (COG0207; EC 2.1.1.45): S70_RS14540 (WP_014657663.1, 283 aa)
  dUMP + (6R)-5,10-methylene-5,6,7,8-tetrahydrofolate = 7,8-dihydrofolate + dTMP
- Tmk, Thymidylate kinase (COG0125; EC 2.7.4.9): S70_RS01595 (WP_014656174.1, 208 aa)
  dTMP + ATP = dTDP + ADP
Not found in this genome: Dut2 (COG4508), ThyX (COG1351)
